Organism: Marinobacter vinifirmus. Proteins placed by automatic annotation (unreviewed entries).

Sub-pathway: L-methionine from S-methyl-5-thio-alpha-D-ribose 1-phosphate
Step 1 of 6: S-methyl-5-thioribose-1-phosphate isomerase (EC 5.3.1.23). Genes: mtnA (B9Q17_06305, A0A7Z1DSC8)
  5-(methylsulfanyl)-alpha-D-ribose 1-phosphate = 5-(methylsulfanyl)-D-ribulose 1-phosphate [RHEA:19989]
  5-deoxy-alpha-D-ribose 1-phosphate = 5-deoxy-D-ribulose 1-phosphate [RHEA:61296]
Step 2 of 6: methylthioribulose 1-phosphate dehydratase (EC 4.2.1.109). Genes: mtnB (B9Q17_05010, A0A7Z1DSU0)
  5-(methylsulfanyl)-D-ribulose 1-phosphate = 5-methylsulfanyl-2,3-dioxopentyl phosphate + H2O [RHEA:15549]
Step 3 of 6: acireductone synthase (EC 3.1.3.77). Genes: mtnC (B9Q17_05020, A0A7Z1DSN6)
  5-methylsulfanyl-2,3-dioxopentyl phosphate + H2O = 1,2-dihydroxy-5-(methylsulfanyl)pent-1-en-3-one + phosphate [RHEA:21700]
Step 5 of 6: acireductone dioxygenase (Fe(2+)-requiring) (EC 1.13.11.54); acireductone dioxygenase (Ni(2+)-requiring) (EC 1.13.11.53). Genes: mtnD (B9Q17_05015, A0A7Z1ILB8)
  1,2-dihydroxy-5-(methylsulfanyl)pent-1-en-3-one + O2 = 4-methylsulfanyl-2-oxobutanoate + formate + 2 H(+) [RHEA:24504]
  1,2-dihydroxy-5-(methylsulfanyl)pent-1-en-3-one + O2 = 3-(methylsulfanyl)propanoate + CO + formate + 2 H(+) [RHEA:14161]

Pathway: L-methionine biosynthesis via salvage pathway (amino-acid biosynthesis) in Marinobacter vinifirmus.
